Pathway: Tight junction - Thamnophis sirtalis (common garter snake)
KEGG pathway tsr04530
Organism: Thamnophis sirtalis (common garter snake) (Eukaryotes > Animals > Reptiles > Squamata)
The steps and any description are KEGG's general ones. This genome's genes are matched to them by orthology.
Class: Cellular Processes > Cellular community - eukaryotes

Tight junctions (TJs) are essential for establishing a selectively permeable barrier to diffusion through the paracellular space between neighboring cells. TJs are composed of at least three types of transmembrane protein -occludin, claudin and junctional adhesion molecules (JAMs)- and a cytoplasmic 'plaque' consisting of many different proteins that form large complexes. These are proposed to be involved in junction assembly, barrier regulation, cell polarity, gene transcription, and other pathways.

Interactions and regulation (reference wiring, genes placed by orthology):
  Key: -> activation, -| inhibition, => induced expression, =| repressed expression, --- binding, -+- dissociation, ..> indirect effect, -/- lost interaction, ... state change.
  CDC42 -> PARD6B/PARD6G/PARD6A
  PARD6B/PARD6G/PARD6A --- PALS1; PRKCI/106547252 [PRKCZ]/106550150 [PRKCZ]
  PRKCI/106547252 [PRKCZ]/106550150 [PRKCZ] --- AMOT/AMOTL2/AMOTL1
  PRKCI/106547252 [PRKCZ]/106550150 [PRKCZ] -> PARD3; LLGL2 (phosphorylation)
  AMOT/AMOTL2/AMOTL1 -| ARHGAP17
  ARHGAP17 -| CDC42; RAC1/RAC3
  PARD3 -| TIAM1
  TIAM1 -> RAC1/RAC3
  LLGL2 --- DLG1; SCRIB
  PALS1 --- MPDZ
  MPDZ --- AMOT/AMOTL2/AMOTL1
  PPP2CA group (PPP2CA, PPP2CB, PPP2R1A, PPP2R2D, PPP2R2B, PPP2R2C, PPP2R2A) -| PRKCI/106547252 [PRKCZ]/106550150 [PRKCZ] (dephosphorylation)
  NF2 -| AMOT/AMOTL2/AMOTL1
  CLDN12 group (CLDN12, CLDN23, CLDN11, CLDN25, CLDN14, CLDN20, CLDN18, CLDN2, CLDN19, CLDN5, 106537734 [CLDN], 106537859 [CLDN], 106540346 [CLDN], 106542319 [CLDN], 106542322 [CLDN], 106551028 [CLDN], 106553735 [CLDN], 106553736 [CLDN], 106553739 [CLDN], 106555213 [CLDN]) --- CLDN12 group
  CLDN12 group --- PARD3; TJP1
  TJP1 --- TJAP1
  TJAP1 --- the complex of DLG3 + DLG2/106538774 [DLG2]
  TJP1 --- CGN; CGNL1
  CGN -> GATA4
  CGN -| ARHGEF2
  ARHGEF2 -> RHOA/106552511 [RHOA]
  RHOA/106552511 [RHOA] -> GATA4
  GATA4 => CLDN12 group
  CGNL1 -| ARHGEF2
  106539594 [OCLN]/106554770 [OCLN] --- 106539594 [OCLN]/106554770 [OCLN]
  106539594 [OCLN]/106554770 [OCLN] --- PARD3; TJP1
  F11R/JAM2 --- F11R/JAM2
  F11R/JAM2 --- PARD3; TJP1
  POPDC1 --- POPDC1
  POPDC1 --- TJP1
  NEDD4L ubiquitinates DLG3
  106554160 [MARVELD3] --- 106554160 [MARVELD3]
  106554160 [MARVELD3] -| MAP3K1
  MAP3K1 -> MAPK8/MAPK10/MAPK9 (phosphorylation)
  MAPK8/MAPK10/MAPK9 -> JUN (phosphorylation)
  CFTR --- TJP1; NHERF1
  NHERF1 --- EZR/RDX/MSN
  EZR/RDX/MSN --- ACTG1
  HSPA4 -| TJP1
  the complex of CDK4 + SYMPK --- CDK4
  the complex of CDK4 + SYMPK -> CCND1
  the complex of CDK4 + SYMPK => PCNA
  the complex of CDK4 + SYMPK =| ERBB2; RUNX1
  Calcium cation -> MAP3K5
  MAP3K5 -> MAP2K7
  MAP2K7 -> MAPK8/MAPK10/MAPK9
  MAPK8/MAPK10/MAPK9 -> SRC
  SRC -> TJP1; 106539594 [OCLN]/106554770 [OCLN] (phosphorylation)
  PRKCE -> EZR/RDX/MSN (phosphorylation)
  TJP1 --- CTTN; VASP
  CGN --- ARHGEF18
  ARHGEF18 -> RHOA/106552511 [RHOA]
  RHOA/106552511 [RHOA] -> ROCK1/ROCK2
  ROCK1/ROCK2 -> MYL2
  CTTN --- ACTR2 group (ACTR2, ACTR3, ACTR3B, ARPC5, ARPC4, ARPC3, ARPC1A, ARPC2); ACTG1; WHAMM/WAS
  PPP2CA group -| 106539594 [OCLN]/106554770 [OCLN] (dephosphorylation)
  the complex of ACTR2 group + ACTG1 + WHAMM/WAS --- ACTR2 group
  PRKACA/PRKACB -> VASP (phosphorylation)
  IGSF5 --- IGSF5
  IGSF5 --- MAGI1/106554892 [AIP3]
  MAGI1/106554892 [AIP3] --- SYNPO; ACTN1/ACTN4
  ACTN1/ACTN4 --- MICALL2
  MICALL2 --- RAB8A/RAB8B
  PRKCI/106547252 [PRKCZ]/106550150 [PRKCZ] --- PARD6B/PARD6G/PARD6A
  PRKCI/106547252 [PRKCZ]/106550150 [PRKCZ] -> STK11 (phosphorylation)
  STK11 -> PRKAA1 group (PRKAA1, PRKAA2, PRKAG3, PRKAG1, PRKAG2) (phosphorylation)
  STK11 -> ARHGEF18
  PRKAA1 group -> MYL2 (phosphorylation, indirect effect)
  MYL2 -> MYH10 group (MYH10, MYH11, MYH9, MYL9, 106553386 [MYH9s], 106548183 [MYL6], 106544631 [MYL12])
  ACTG1 --- SYNPO; ACTN1/ACTN4
  MARVELD2 --- MARVELD2
  MARVELD2 --- TJP1; TUBA1A group (TUBA1A, 106540316 [TUBA], 106543324 [TUBA], 106545017 [TUBA], 106545766 [TUBA], 106546597 [TUBA], 106546601 [TUBA], 106550675 [TUBA], 106556095 [TUBA])
  TUBA1A group -> CDC42
  CDC42 -> WHAMM/WAS
  WHAMM/WAS --- ACTR2 group; ACTG1
  ACTR2 group --- ACTG1
  TJP1 --- TUBA1A group
  F11R --- F11R
  F11R --- AFDN
  AFDN --- TJP1/TJP2; RAP1A
  RAP1A -> ITGB1 (indirect effect)
  TJP1/TJP2 --- RAPGEF2
  RAPGEF2 -> RAP2C
  RAP2C -| RHOA/106552511 [RHOA]
  F11R --- TJP1/TJP2

Genes:
  CLDN12 (106537427): claudin-12 [K06087]
  106537734: claudin-22-like [K06087]
  106537859: claudin-15-like [K06087]
  TJP2 (106537964): tight junction protein 2 [K06098]
  RAC1 (106538277): ras-related C3 botulinum toxin substrate 1 [K04392]
  CFTR (106538296): cystic fibrosis transmembrane conductance regulator [K05031; EC 5.6.1.6]
  MYL9 (106538627): myosin regulatory light polypeptide 9 isoform X1 [K12755]
  106538774: discs large protein 2 [K12075]
  ERBB2 (106538863): receptor tyrosine-protein kinase erbB-2 [K05083; EC 2.7.10.1]
  CTTN (106538883): cortactin [K06106]
  RHOA (106539135): transforming protein RhoA [K04513]
  AMOTL2 (106539249): angiomotin-like protein 2 [K06104]
  MAPK8 (106539258): mitogen-activated protein kinase 8 isoform X1 [K04440; EC 2.7.11.24]
  PPP2CA (106539522): serine/threonine-protein phosphatase 2A catalytic subunit alpha isoform [K04382; EC 3.1.3.16]
  106539594: occludin [K06088]
  ACTN1 (106539595): alpha-actinin-1 [K05699]
  CLDN23 (106539809): claudin-23 [K06087]
  PPP2CB (106539819): serine/threonine-protein phosphatase 2A catalytic subunit beta isoform [K04382; EC 3.1.3.16]
  PRKAA1 (106540101): 5'-AMP-activated protein kinase catalytic subunit alpha-1 [K07198; EC 2.7.11.31]
  106540316: tubulin alpha-4A chain [K07374]
  106540346: claudin-4-like [K06087]
  MYH10 (106540707): myosin-10 isoform X1 [K10352]
  MPDZ (106540811): multiple PDZ domain protein [K06095]
  CDK4 (106540822): cyclin-dependent kinase 4 [K02089; EC 2.7.11.22]
  MAP3K1 (106540861): mitogen-activated protein kinase kinase kinase 1 [K04416; EC 2.7.11.25]
  CGN (106541064): cingulin [K06102]
  PRKCI (106541376): protein kinase C iota type [K06069; EC 2.7.11.13]
  CLDN11 (106541378): claudin-11 isoform X1 [K06087]
  TJAP1 (106541599): tight junction-associated protein 1 [K06105]
  JAM2 (106541694): junctional adhesion molecule B [K06735]
  EZR (106542060): ezrin [K08007]
  PPP2R2D (106542078): serine/threonine-protein phosphatase 2A 55 kDa regulatory subunit B delta isoform [K04354]
  106542319: claudin-17-like [K06087]
  106542322: claudin-8-like [K06087]
  AFDN (106542759): afadin [K05702]
  RAB8B (106542875): ras-related protein Rab-8B [K07902]
  CGNL1 (106542887): cingulin-like protein 1 [K21110]
  SYNPO (106542936): synaptopodin [K21112]
  PPP2R2B (106543000): serine/threonine-protein phosphatase 2A 55 kDa regulatory subunit B beta isoform [K04354]
  ARPC4 (106543107): actin-related protein 2/3 complex subunit 4 [K05755]
  STK11 (106543111): serine/threonine-protein kinase STK11 [K07298; EC 2.7.11.1]
  106543324: tubulin alpha-8 chain [K07374]
  HSPA4 (106543606): heat shock 70 kDa protein 4 [K09489]
  PARD6B (106543835): partitioning defective 6 homolog beta [K06093]
  RDX (106543863): radixin isoform X1 [K05762]
  PARD3 (106544000): partitioning defective 3 homolog [K04237]
  PALS1 (106544072): MAGUK p55 subfamily member 5 [K06091]
  ITGB1 (106544187): integrin beta-1 [K05719]
  106544410: voltage-dependent calcium channel L type alpha-1D [K04851]
  PPP2R2C (106544475): serine/threonine-protein phosphatase 2A 55 kDa regulatory subunit B gamma isoform [K04354]
  106544631: myosin regulatory light polypeptide 9 [K12757]
  PRKACA (106544707): cAMP-dependent protein kinase catalytic subunit alpha-like [K04345; EC 2.7.11.11]
  ARHGEF18 (106544797): rho guanine nucleotide exchange factor 18 [K21066]
  106545017: tubulin alpha-8 chain-like [K07374]
  JUN (106545185): transcription factor AP-1 [K04448]
  106545766: tubulin alpha-1A chain [K07374]
  ARHGEF2 (106546033): rho guanine nucleotide exchange factor 2 [K12791]
  WAS (106546034): wiskott-Aldrich syndrome protein [K05747]
  VASP (106546148): vasodilator-stimulated phosphoprotein [K06274]
  CTTN (106546189): src substrate cortactin [K06106]
  TIAM1 (106546455): T-lymphoma invasion and metastasis-inducing protein 1 [K05731]
  MARVELD2 (106546517): MARVEL domain-containing protein 2 [K17291]
  GATA4 (106546574): transcription factor GATA-4 [K09183]
  106546597: tubulin alpha-1B chain-like [K07374]
  TUBA1A (106546598): tubulin alpha chain-like [K07374]
  106546601: tubulin alpha-1C chain [K07374]
  SYMPK (106546608): symplekin [K06100]
  CCND1 (106546690): G1/S-specific cyclin-D1 [K04503]
  PPP2R1A (106546744): serine/threonine-protein phosphatase 2A 65 kDa regulatory subunit A alpha isoform [K03456]
  ACTR2 (106547073): actin-related protein 2 [K17260]
  ARPC3 (106547108): actin-related protein 2/3 complex subunit 3 [K05756]
  DLG3 (106547184): disks large homolog 3 isoform X1 [K21098]
  106547252: protein kinase C zeta type [K18952; EC 2.7.11.13]
  MAPK10 (106547350): mitogen-activated protein kinase 10 isoform X1 [K04440; EC 2.7.11.24]
  PRKAG3 (106547369): 5'-AMP-activated protein kinase, regulatory gamma subunit [K07200]
  F11R (106547421): junctional adhesion molecule A [K06089]
  ARPC1A (106547585): actin related protein 2/3 complex, subunit 1A/1B [K05757]
  PRKCE (106547762): protein kinase C epsilon type [K18050; EC 2.7.11.13]
  MAP2K7 (106547907): dual specificity mitogen-activated protein kinase kinase 7 isoform X1 [K04431; EC 2.7.12.2]
  CLDN25 (106548150): claudin-22-like [K06087]
  106548183: myosin light polypeptide 6-like [K12751]
  ACTG1 (106548496): actin, cytoplasmic 2 [K05692]
  PRKAG1 (106548582): 5'-AMP-activated protein kinase subunit gamma-1 [K07200]
  MYL2 (106548632): myosin regulatory light chain 2, ventricular/cardiac muscle isoform [K10351]
  ARPC2 (106549202): actin-related protein 2/3 complex subunit 2 [K05758]
  TJP1 (106549310): tight junction protein ZO-1 [K05701]
  LLGL2 (106549459): lethal(2) giant larvae protein homolog 2 [K06094]
  CLDN14 (106549469): claudin-14 isoform X1 [K06087]
  ROCK2 (106549506): rho-associated protein kinase 2 [K17388; EC 2.7.11.39]
  RUNX1 (106549617): runt-related transcription factor 1 isoform X1 [K08367]
  ROCK1 (106549734): rho-associated protein kinase 1 [K04514; EC 2.7.11.39]
  IGSF5 (106549760): immunoglobulin superfamily member 5 isoform X1 [K06786]
  106550150: protein kinase C zeta type-like [K18952; EC 2.7.11.13]
  MAPK9 (106550161): mitogen-activated protein kinase 9 isoform X1 [K04440; EC 2.7.11.24]
  NF2 (106550302): merlin [K16684]
  CLDN20 (106550346): claudin-20 [K06087]
  RAP1A (106550518): Ras-related protein Rap-1A [K04353]
  106550675: tubulin alpha-3 chain [K07374]
  RAPGEF2 (106550917): rap guanine nucleotide exchange factor 2 [K08018]
  106551028: claudin-34-like isoform X1 [K06087]
  ARHGAP17 (106551029): rho GTPase-activating protein 17 [K20638]
  RAC3 (106551143): ras-related C3 botulinum toxin substrate 3 [K04392]
  SRC (106551377): proto-oncogene tyrosine-protein kinase Src [K05704; EC 2.7.10.2]
  DLG1 (106551581): disks large homolog 1 isoform X1 [K12076]
  MYH11 (106551878): myosin-11 [K10352]
  MYH9 (106552055): myosin-9 [K10352]
  106552511: transforming protein RhoA-like isoform X1 [K04513]
  MICALL2 (106552731): MICAL-like protein 2 [K21068]
  CLDN18 (106552815): claudin-18 isoform X1 [K06087]
  ARPC5 (106552924): actin related protein 2/3 complex, subunit 5 [K05754]
  AMOT (106552948): angiomotin [K16819]
  NHERF1 (106553140): Na(+)/H(+) exchange regulatory cofactor NHE-RF1 [K13365]
  NEDD4L (106553260): E3 ubiquitin-protein ligase NEDD4-like [K13305; EC 2.3.2.26]
  106553386: myosin-10-like isoform X1 [K10352]
  106553735: claudin-4-like [K06087]
  106553736: claudin-4-like isoform X1 [K06087]
  106553739: claudin-3-like [K06087]
  CLDN2 (106553765): claudin-2 [K06087]
  POPDC1 (106553788): blood vessel epicardial substance [K21108]
  RAP2C (106553911): Ras-related protein Rap-2C [K07839]
  PARD6G (106553924): partitioning defective 6 homolog gamma [K06093]
  MAP3K5 (106554087): mitogen-activated protein kinase kinase kinase 5 isoform X1 [K04426; EC 2.7.11.25]
  106554160: MARVEL domain-containing protein 3 [K21099]
  MSN (106554163): moesin [K05763]
  CLDN19 (106554256): claudin-19 [K06087]
  CDC42 (106554373): cell division control protein 42 homolog [K04393]
  PRKAA2 (106554405): 5'-AMP-activated protein kinase catalytic subunit alpha-2 [K07198; EC 2.7.11.31]
  AMOTL1 (106554660): angiomotin-like protein 1 [K06104]
  RAB8A (106554669): ras-related protein Rab-8A [K07901]
  106554770: occludin [K06088]
  WHAMM (106554780): WASP homolog-associated protein with actin, membranes and microtubules [K20479]
  106554892: atrophin-1 interacting protein 3 (BAI1-associated protein 1) [K05631]
  106555213: claudin-9-like [K06087]
  CACNA1D (106555246): voltage-dependent calcium channel L type alpha-1D [K04851]
  DLG2 (106555662): discs large protein 2 [K12075]
  ACTN4 (106555707): alpha-actinin-4 [K05699]
  MAGI1 (106555736): atrophin-1 interacting protein 3 (BAI1-associated protein 1) [K05631]
  SCRIB (106555805): protein scribble [K16175]
  PRKACB (106555867): cAMP-dependent protein kinase catalytic subunit beta isoform X1 [K04345; EC 2.7.11.11]
  PPP2R2A (106555957): serine/threonine-protein phosphatase 2A 55 kDa regulatory subunit B alpha isoform [K04354]
  106556095: tubulin alpha-3 chain [K07374]
  PARD6A (106556574): partitioning defective protein 6 [K06093]
  PCNA (106556638): proliferating cell nuclear antigen [K04802]
  CLDN5 (106556674): claudin-5-like [K06087]
  ACTR3 (106556793): actin-related protein 3 [K18584]
  PRKAG2 (106556964): 5'-AMP-activated protein kinase subunit gamma-2 isoform X1 [K07200]
  ACTR3B (106556969): actin-related protein 3B isoform X1 [K18584]

Compounds on the reference map, across all species:
Calcium cation

Related pathways:
  Adherens junction; Regulation of actin cytoskeleton
